Protein glycosylation in Panthera leo

Class: Protein modification. Proteins placed by automatic annotation (unreviewed entries).

Member: alpha-1,3-mannosyl-glycoprotein 2-beta-N-acetylglucosaminyltransferase (EC 2.4.1.101). Genes: ENSPLOG00000002940.1 (A0A8C8WJ07)
  N(4)-(alpha-D-Man-(1->3)-[alpha-D-Man-(1->3)-[alpha-D-Man-(1->6)]-alpha-D-Man-(1->6)]-beta-D-Man-(1->4)-beta-D-GlcNAc-(1->4)-beta-D-GlcNAc)-L-asparaginyl-[protein] (N-glucan mannose isomer 5A1,2) + UDP-N-acetyl-alpha-D-glucosamine = N(4)-{beta-D-GlcNAc-(1->2)-alpha-D-Man-(1->3)-[alpha-D-Man-(1->3)-[alpha-D-Man-(1->6)]-alpha-D-Man-(1->6)]-beta-D-Man-(1->4)-beta-D-GlcNAc-(1->4)-beta-D-GlcNAc}-L-asparaginyl-[protein] + UDP + H(+) [RHEA:11456]
Member: D-ribitol-5-phosphate cytidylyltransferase (EC 2.7.7.40). Genes: ENSPLOG00000021148.1 (A0A8C9DBM6)
  D-ribitol 5-phosphate + CTP + H(+) = CDP-L-ribitol + diphosphate [RHEA:12456]
  D-ribulose 5-phosphate + CTP + H(+) = CDP-D-ribulose + diphosphate [RHEA:53612]
  D-ribose 5-phosphate + CTP + H(+) = CDP-D-ribose + diphosphate [RHEA:53872]
Member: alpha-1,6-mannosyl-glycoprotein 2-beta-N-acetylglucosaminyltransferase (EC 2.4.1.143). Genes: MGAT2 (A0A8C8WMP4)
  an N(4)-{beta-D-GlcNAc-(1->2)-alpha-D-Man-(1->3)-[alpha-D-Man-(1->6)]-beta-D-Man-(1->4)-beta-D-GlcNAc-(1->4)-beta-D-GlcNAc}-L-asparaginyl-[protein] + UDP-N-acetyl-alpha-D-glucosamine = N(4)-{beta-D-GlcNAc-(1->2)-alpha-D-Man-(1->3)-[beta-D-GlcNAc-(1->2)-alpha-D-Man-(1->6)]-beta-D-Man-(1->4)-beta-D-GlcNAc-(1->4)-beta-D-GlcNAc}-L-asparaginyl-[protein] + UDP + H(+) [RHEA:12941]
Member: glycoprotein 6-alpha-L-fucosyltransferase (EC 2.4.1.68). Genes: FUT8 (A0A8C8XGX7)
  N(4)-{beta-D-GlcNAc-(1->2)-alpha-D-Man-(1->3)-[beta-D-GlcNAc-(1->2)-alpha-D-Man-(1->6)]-beta-D-Man-(1->4)-beta-D-GlcNAc-(1->4)-beta-D-GlcNAc}-L-asparaginyl-[protein] + GDP-beta-L-fucose = an N(4)-{beta-D-GlcNAc-(1->2)-alpha-D-Man-(1->3)-[beta-D-GlcNAc-(1->2)-alpha-D-Man-(1->6)]-beta-D-Man-(1->4)-beta-D-GlcNAc-(1->4)-[alpha-L-Fuc-(1->6)]-beta-D-GlcNAc}-L-asparaginyl-[protein] + GDP + H(+) [RHEA:12985]
Member: UDP-N-acetylglucosamine--dolichyl-phosphate N-acetylglucosaminephosphotransferase (EC 2.7.8.15). Genes: DPAGT1 (A0A8C8WQ52)
  a di-trans,poly-cis-dolichyl phosphate + UDP-N-acetyl-alpha-D-glucosamine = an N-acetyl-alpha-D-glucosaminyl-diphospho-di-trans,poly-cis-dolichol + UMP [RHEA:13289]
Member: dolichyldiphosphatase (EC 3.6.1.43). Genes: DOLPP1 (A0A8C8XFF3)
  a di-trans,poly-cis-dolichyl diphosphate + H2O = a di-trans,poly-cis-dolichyl phosphate + phosphate + H(+) [RHEA:14385]
Member: xylosylprotein 4-beta-galactosyltransferase (EC 2.4.1.133). Genes: B4GALT7 (A0A8C8WAF2)
  3-O-(beta-D-xylosyl)-L-seryl-[protein] + UDP-alpha-D-galactose = 3-O-(beta-D-galactosyl-(1->4)-beta-D-xylosyl)-L-seryl-[protein] + UDP + H(+) [RHEA:15297]
Member: N-acetylgalactosaminide beta-1,3-galactosyltransferase (EC 2.4.1.122). Genes: ENSPLOG00000018883.1 (A0A8C8XZE5)
  an N-acetyl-alpha-D-galactosaminyl derivative + UDP-alpha-D-galactose = a beta-D-galactosyl-(1->3)-N-acetyl-alpha-D-galactosaminyl derivative + UDP + H(+) [RHEA:15621]
  a 3-O-[N-acetyl-alpha-D-galactosaminyl]-L-seryl-[protein] + UDP-alpha-D-galactose = a 3-O-[beta-D-galactosyl-(1->3)-N-acetyl-alpha-D-galactosaminyl]-L-seryl-[protein] + UDP + H(+) [RHEA:56200]
  a 3-O-[N-acetyl-alpha-D-galactosaminyl]-L-threonyl-[protein] + UDP-alpha-D-galactose = a 3-O-[beta-D-galactosyl-(1->3)-N-acetyl-alpha-D-galactosaminyl]-L-threonyl-[protein] + UDP + H(+) [RHEA:56196]
Member: alpha-1,6-mannosyl-glycoprotein 6-beta-N-acetylglucosaminyltransferase (EC 2.4.1.155). Genes: MGAT5B (A0A8C8WUU3), MGAT5 (A0A8C8WVZ7)
  N(4)-{beta-D-GlcNAc-(1->2)-[beta-D-GlcNAc-(1->4)]-alpha-D-Man-(1->3)-[beta-D-GlcNAc-(1->2)-alpha-D-Man-(1->6)]-beta-D-Man-(1->4)-beta-D-GlcNAc-(1->4)-beta-D-GlcNAc}-L-asparaginyl-[protein] + UDP-N-acetyl-alpha-D-glucosamine = N(4)-{beta-D-GlcNAc-(1->2)-[beta-D-GlcNAc-(1->4)]-alpha-D-Man-(1->3)-[beta-D-GlcNAc-(1->2)-[beta-D-GlcNAc-(1->6)]-alpha-D-Man-(1->6)]-beta-D-Man-(1->4)-beta-D-GlcNAc-(1->4)-beta-D-GlcNAc}-L-asparaginyl-[protein] + UDP + H(+) [RHEA:16921]
Member: dolichyl-phosphate-mannose--protein mannosyltransferase (EC 2.4.1.109). Genes: ENSPLOG00000008262.1 (A0A8C8X2L2)
  a di-trans,poly-cis-dolichyl beta-D-mannosyl phosphate + L-seryl-[protein] = 3-O-(alpha-D-mannosyl)-L-seryl-[protein] + a di-trans,poly-cis-dolichyl phosphate + H(+) [RHEA:17377]
  a di-trans,poly-cis-dolichyl beta-D-mannosyl phosphate + L-threonyl-[protein] = 3-O-(alpha-D-mannosyl)-L-threonyl-[protein] + a di-trans,poly-cis-dolichyl phosphate + H(+) [RHEA:53396]
Member: N-acetyllactosamine synthase (EC 2.4.1.90); beta-N-acetylglucosaminylglycopeptide beta-1,4-galactosyltransferase (EC 2.4.1.38). Genes: B4GALT2 (A0A8C8XEN8), B4GALT4 (A0A8C8XVB3), B4GALT1 (A0A8C9DA05)
  N-acetyl-D-glucosamine + UDP-alpha-D-galactose = beta-D-galactosyl-(1->4)-N-acetyl-D-glucosamine + UDP + H(+) [RHEA:17745]
  an N-acetyl-beta-D-glucosaminyl derivative + UDP-alpha-D-galactose = a beta-D-galactosyl-(1->4)-N-acetyl-beta-D-glucosaminyl derivative + UDP + H(+) [RHEA:22932]
  a beta-D-glucosylceramide + UDP-alpha-D-galactose = a beta-D-galactosyl-(1->4)-beta-D-glucosyl-(1<->1)-ceramide + UDP + H(+) [RHEA:62552]
  a neolactoside IV(3)-beta-GlcNAc-nLc4Cer + UDP-alpha-D-galactose = a neolactoside nLc6Cer + UDP + H(+) [RHEA:62548]
Member: N-acetyllactosamine synthase (EC 2.4.1.90); neolactotriaosylceramide beta-1,4-galactosyltransferase (EC 2.4.1.275); beta-N-acetylglucosaminylglycopeptide beta-1,4-galactosyltransferase (EC 2.4.1.38). Genes: B4GALT3 (A0A8C8XS28)
  N-acetyl-D-glucosamine + UDP-alpha-D-galactose = beta-D-galactosyl-(1->4)-N-acetyl-D-glucosamine + UDP + H(+) [RHEA:17745]
  a beta-D-GlcNAc-(1->3)-beta-D-Gal-(1->4)-beta-D-Glc-(1<->1)-Cer(d18:1(4E)) + UDP-alpha-D-galactose = a neolactoside nLc4Cer(d18:1(4E)) + UDP + H(+) [RHEA:31499]
  an N-acetyl-beta-D-glucosaminyl derivative + UDP-alpha-D-galactose = a beta-D-galactosyl-(1->4)-N-acetyl-beta-D-glucosaminyl derivative + UDP + H(+) [RHEA:22932]
  a neolactoside IV(3)-beta-GlcNAc-nLc4Cer + UDP-alpha-D-galactose = a neolactoside nLc6Cer + UDP + H(+) [RHEA:62548]
  a beta-D-glucosylceramide + UDP-alpha-D-galactose = a beta-D-galactosyl-(1->4)-beta-D-glucosyl-(1<->1)-ceramide + UDP + H(+) [RHEA:62552]
Member: N-acetyllactosamine synthase (EC 2.4.1.90); neolactotriaosylceramide beta-1,4-galactosyltransferase (EC 2.4.1.275); beta-N-acetylglucosaminylglycopeptide beta-1,4-galactosyltransferase (EC 2.4.1.38). Genes: B4GALT3 (A0A8C8XQT2)
  N-acetyl-D-glucosamine + UDP-alpha-D-galactose = beta-D-galactosyl-(1->4)-N-acetyl-D-glucosamine + UDP + H(+) [RHEA:17745]
  a beta-D-GlcNAc-(1->3)-beta-D-Gal-(1->4)-beta-D-Glc-(1<->1)-Cer(d18:1(4E)) + UDP-alpha-D-galactose = a neolactoside nLc4Cer(d18:1(4E)) + UDP + H(+) [RHEA:31499]
  an N-acetyl-beta-D-glucosaminyl derivative + UDP-alpha-D-galactose = a beta-D-galactosyl-(1->4)-N-acetyl-beta-D-glucosaminyl derivative + UDP + H(+) [RHEA:22932]
  a beta-D-glucosylceramide + UDP-alpha-D-galactose = a beta-D-galactosyl-(1->4)-beta-D-glucosyl-(1<->1)-ceramide + UDP + H(+) [RHEA:62552]
  a neolactoside IV(3)-beta-GlcNAc-nLc4Cer + UDP-alpha-D-galactose = a neolactoside nLc6Cer + UDP + H(+) [RHEA:62548]
Member: N-acetylglucosaminyl-proteoglycan 4-beta-glucuronosyltransferase (EC 2.4.1.225). Genes: EXT1 (A0A8C8WTH7)
  3-O-{alpha-D-GlcNAc-[(1->4)-beta-D-GlcA-(1->4)-alpha-D-GlcNAc](n)-(1->4)-beta-D-GlcA-(1->3)-beta-D-Gal-(1->3)-beta-D-Gal-(1->4)-beta-D-Xyl}-L-seryl-[protein] + UDP-alpha-D-glucuronate = 3-O-{[(1->4)-beta-D-GlcA-(1->4)-alpha-D-GlcNAc](n+1)-(1->4)-beta-D-GlcA-(1->3)-beta-D-Gal-(1->3)-beta-D-Gal-(1->4)-beta-D-Xyl}-L-seryl-[protein] + UDP + H(+) [RHEA:20908]
Member: dolichyl-phosphate beta-D-mannosyltransferase (EC 2.4.1.83). Genes: DPM1 (A0A8C8WIY5)
  a di-trans,poly-cis-dolichyl phosphate + GDP-alpha-D-mannose = a di-trans,poly-cis-dolichyl beta-D-mannosyl phosphate + GDP [RHEA:21184]
Member: dolichyl-diphosphooligosaccharide--protein glycotransferase (EC 2.4.99.18). Genes: STT3B (A0A8C8WR31), STT3A (A0A8C8WZS7)
  a di-trans,poly-cis-dolichyl diphosphooligosaccharide + L-asparaginyl-[protein] = N(4)-(oligosaccharide-(1->4)-N-acetyl-beta-D-glucosaminyl-(1->4)-N-acetyl-beta-D-glucosaminyl)-L-asparaginyl-[protein] + a di-trans,poly-cis-dolichyl diphosphate + H(+) [RHEA:22980]
Member: galactosylgalactosylxylosylprotein 3-beta-glucuronosyltransferase (EC 2.4.1.135). Genes: ENSPLOG00000010057.1 (A0A8C8X7Y5), B3GAT3 (A0A8C9D3R7), ENSPLOG00000014881.1 (A0A8C9D7L6)
  3-O-(beta-D-galactosyl-(1->3)-beta-D-galactosyl-(1->4)-beta-D-xylosyl)-L-seryl-[protein] + UDP-alpha-D-glucuronate = 3-O-(beta-D-GlcA-(1->3)-beta-D-Gal-(1->3)-beta-D-Gal-(1->4)-beta-D-Xyl)-L-seryl-[protein] + UDP + H(+) [RHEA:24168]
Member: GDP-Man:Man1GlcNAc2-PP-dolichol alpha-1,3-mannosyltransferase (EC 2.4.1.132); GDP-Man:Man2GlcNAc2-PP-dolichol alpha-1,6-mannosyltransferase (EC 2.4.1.257). Genes: ALG2 (A0A8C8X1Q3)
  a beta-D-Man-(1->4)-beta-D-GlcNAc-(1->4)-alpha-D-GlcNAc-diphospho-di-trans,poly-cis-dolichol + GDP-alpha-D-mannose = an alpha-D-Man-(1->3)-beta-D-Man-(1->4)-beta-D-GlcNAc-(1->4)-alpha-D-GlcNAc-diphospho-di-trans,poly-cis-dolichol + GDP + H(+) [RHEA:29515]
  an alpha-D-Man-(1->3)-beta-D-Man-(1->4)-beta-D-GlcNAc-(1->4)-alpha-D-GlcNAc-diphospho-di-trans,poly-cis-dolichol + GDP-alpha-D-mannose = an alpha-D-Man-(1->3)-[alpha-D-Man-(1->6)]-beta-D-Man-(1->4)-beta-D-GlcNAc-(1->4)-alpha-D-GlcNAc-diphospho-di-trans,poly-cis-dolichol + GDP + H(+) [RHEA:29519]
  an alpha-D-Man-(1->6)-beta-D-Man-(1->4)-beta-D-GlcNAc-(1->4)-alpha-D-GlcNAc-diphospho-di-trans,poly-cis-dolichol + GDP-alpha-D-mannose = an alpha-D-Man-(1->3)-[alpha-D-Man-(1->6)]-beta-D-Man-(1->4)-beta-D-GlcNAc-(1->4)-alpha-D-GlcNAc-diphospho-di-trans,poly-cis-dolichol + GDP + H(+) [RHEA:79027]
  a beta-D-Man-(1->4)-beta-D-GlcNAc-(1->4)-alpha-D-GlcNAc-diphospho-di-trans,poly-cis-dolichol + GDP-alpha-D-mannose = an alpha-D-Man-(1->6)-beta-D-Man-(1->4)-beta-D-GlcNAc-(1->4)-alpha-D-GlcNAc-diphospho-di-trans,poly-cis-dolichol + GDP + H(+) [RHEA:79023]
Member: GDP-Man:Man3GlcNAc2-PP-dolichol alpha-1,2-mannosyltransferase (EC 2.4.1.131). Genes: ALG11 (A0A8C8WTF0)
  an alpha-D-Man-(1->3)-[alpha-D-Man-(1->6)]-beta-D-Man-(1->4)-beta-D-GlcNAc-(1->4)-alpha-D-GlcNAc-diphospho-di-trans,poly-cis-dolichol + 2 GDP-alpha-D-mannose = an alpha-D-Man-(1->2)-alpha-D-Man-(1->2)-alpha-D-Man-(1->3)-[alpha-D-Man-(1->6)]-beta-D-Man-(1->4)-beta-D-GlcNAc-(1->4)-alpha-D-GlcNAc-diphospho-di-trans,poly-cis-dolichol + 2 GDP + 2 H(+) [RHEA:29523]
Member: dolichyl-P-Man:Man5GlcNAc2-PP-dolichol alpha-1,3-mannosyltransferase (EC 2.4.1.258). Genes: ALG3 (A0A8C8X981)
  an alpha-D-Man-(1->2)-alpha-D-Man-(1->2)-alpha-D-Man-(1->3)-[alpha-D-Man-(1->6)]-beta-D-Man-(1->4)-beta-D-GlcNAc-(1->4)-alpha-D-GlcNAc-diphospho-di-trans,poly-cis-dolichol + a di-trans,poly-cis-dolichyl beta-D-mannosyl phosphate = an alpha-D-Man-(1->2)-alpha-D-Man-(1->2)-alpha-D-Man-(1->3)-[alpha-D-Man-(1->3)-alpha-D-Man-(1->6)]-beta-D-Man-(1->4)-beta-D-GlcNAc-(1->4)-alpha-D-GlcNAc-diphospho-di-trans,poly-cis-dolichol + a di-trans,poly-cis-dolichyl phosphate + H(+) [RHEA:29527]
Member: dolichyl-P-Man:Man7GlcNAc2-PP-dolichol alpha-1,6-mannosyltransferase (EC 2.4.1.260). Genes: ALG12 (A0A8C8X411)
  an alpha-D-Man-(1->2)-alpha-D-Man-(1->2)-alpha-D-Man-(1->3)-[alpha-D-Man-(1->2)-alpha-D-Man-(1->3)-alpha-D-Man-(1->6)]-beta-D-Man-(1->4)-beta-D-GlcNAc-(1->4)-alpha-D-GlcNAc-diphospho-di-trans,poly-cis-dolichol + a di-trans,poly-cis-dolichyl beta-D-mannosyl phosphate = an alpha-D-Man-(1->2)-alpha-D-Man-(1->2)-alpha-D-Man-(1->3)-[alpha-D-Man-(1->2)-alpha-D-Man-(1->3)-[alpha-D-Man-(1->6)]-alpha-D-Man-(1->6)]-beta-D-Man-(1->4)-beta-D-GlcNAc-(1->4)-alpha-D-GlcNAc-diphospho-di-trans,poly-cis-dolichol + a di-trans,poly-cis-dolichyl phosphate + H(+) [RHEA:29535]
Member: dolichyl-P-Glc:Man9GlcNAc2-PP-dolichol alpha-1,3-glucosyltransferase (EC 2.4.1.267). Genes: ALG6 (A0A8C8X2A1)
  an alpha-D-Man-(1->2)-alpha-D-Man-(1->2)-alpha-D-Man-(1->3)-[alpha-D-Man-(1->2)-alpha-D-Man-(1->3)-[alpha-D-Man-(1->2)-alpha-D-Man-(1->6)]-alpha-D-Man-(1->6)]-beta-D-Man-(1->4)-beta-D-GlcNAc-(1->4)-alpha-D-GlcNAc-diphospho-di-trans,poly-cis-dolichol + a di-trans,poly-cis-dolichyl beta-D-glucosyl phosphate = an alpha-D-Glc-(1->3)-alpha-D-Man-(1->2)-alpha-D-Man-(1->2)-alpha-D-Man-(1->3)-[alpha-D-Man-(1->2)-alpha-D-Man-(1->3)-[alpha-D-Man-(1->2)-alpha-D-Man-(1->6)]-alpha-D-Man-(1->6)]-beta-D-Man-(1->4)-beta-D-GlcNAc-(1->4)-alpha-D-GlcNAc-diphospho-di-trans,poly-cis-dolichol + a di-trans,poly-cis-dolichyl phosphate + H(+) [RHEA:30635]
Member: glucosylceramide beta-1,4-galactosyltransferase (EC 2.4.1.274). Genes: ENSPLOG00000002410.1 (A0A8C8WGB1), B4GALT6 (A0A8C8YA64)
  a beta-D-glucosyl-(1<->1')-N-acylsphing-4-enine + UDP-alpha-D-galactose = a beta-D-Gal-(1->4)-beta-D-Glc-(1<->1)-Cer(d18:1(4E)) + UDP + H(+) [RHEA:31495]
Member: protein O-mannose beta-1,4-N-acetylglucosaminyltransferase (EC 2.4.1.312). Genes: POMGNT2 (A0A8C8XZD7)
  3-O-(alpha-D-mannosyl)-L-threonyl-[protein] + UDP-N-acetyl-alpha-D-glucosamine = 3-O-(N-acetyl-beta-D-glucosaminyl-(1->4)-alpha-D-mannosyl)-L-threonyl-[protein] + UDP + H(+) [RHEA:37663]
Member. Genes: B4GAT1 (A0A8C8WYR2)
  3-O-[beta-D-Xyl-(1->4)-Rib-ol-P-Rib-ol-P-3-beta-D-GalNAc-(1->3)-beta-D-GlcNAc-(1->4)-(O-6-P-alpha-D-Man)]-Thr-[protein] + UDP-alpha-D-glucuronate = 3-O-[beta-D-GlcA-(1->3)-beta-D-Xyl-(1->4)-Rib-ol-P-Rib-ol-P-3-beta-D-GalNAc-(1->3)-beta-D-GlcNAc-(1->4)-(O-6-P-alpha-D-Man)]-Thr-[protein] + UDP + H(+) [RHEA:46860]
Member: type 2 galactoside alpha-(1,2)-fucosyltransferase (EC 2.4.1.344); type 1 galactoside alpha-(1,2)-fucosyltransferase (EC 2.4.1.69). Genes: ENSPLOG00000009008.1 (A0A8C8X5B2)
  a ganglioside GM1 + GDP-beta-L-fucose = a ganglioside Fuc-GM1 + GDP + H(+) [RHEA:48292]
  a beta-D-galactosyl-(1->4)-N-acetyl-beta-D-glucosaminyl derivative + GDP-beta-L-fucose = an alpha-L-Fuc-(1->2)-beta-D-Gal-(1->4)-beta-D-GlcNAc derivative + GDP + H(+) [RHEA:50668]
  a ganglioside GA1 + GDP-beta-L-fucose = a ganglioside Fuc-GA1 + GDP + H(+) [RHEA:48320]
  a neolactoside nLc4Cer(d18:1(4E)) + GDP-beta-L-fucose = a neolactoside IV(2)-alpha-Fuc-nLc4Cer(d18:1(4E)) + GDP + H(+) [RHEA:48304]
  beta-D-galactosyl-(1->3)-N-acetyl-D-galactosamine + GDP-beta-L-fucose = alpha-L-fucosyl-(1->2)-beta-D-galactosyl-(1->3)-N-acetyl-D-galactosamine + GDP + H(+) [RHEA:62964]
  a beta-D-Gal-(1->3)-beta-D-GlcNAc-(1->3)-beta-D-Gal-(1->4)-beta-D-Glc-(1<->1')-Cer(d18:1(4E)) + GDP-beta-L-fucose = alpha-L-fucosyl-(1->2)- beta-D-galactosyl-(1->3)-N-acetyl-beta-D-glucosaminyl-(1->3)-beta-D-galactosyl-(1->4)-beta-D-glucosyl-(1<->1')-N-acylsphing-4-enine + GDP + H(+) [RHEA:32175]
  a globoside GalGb4Cer (d18:1(4E)) + GDP-beta-L-fucose = a globoside Globo-H (d18:1(4E)) + GDP + H(+) [RHEA:42044]
  a beta-D-galactosyl-(1->3)-N-acetyl-beta-D-glucosaminyl derivative + GDP-beta-L-fucose = an alpha-L-Fuc-(1->2)-beta-D-Gal-(1->3)-beta-D-GlcNAc derivative + GDP + H(+) [RHEA:50664]
  a ganglioside GD1b + GDP-beta-L-fucose = a ganglioside Fuc-GD1b + GDP + H(+) [RHEA:48324]
  a ganglioside GM1 (d18:1(4E)) + GDP-beta-L-fucose = a ganglioside Fuc-GM1 (d18:1(4E)) + GDP + H(+) [RHEA:42040]
  a lactoside III(4)-a-Fuc-Lc4Cer + GDP-beta-L-fucose = a lactoside IV(2),III(4)-a-[Fuc]2-Lc4Cer + GDP + H(+) [RHEA:62616]
  Lc4Cer + GDP-beta-L-fucose = alpha-L-fucosyl-(1->2)-beta-D-galactosyl-(1->3)-N-acetyl-beta-D-glucosaminyl-(1->3)-beta-D-galactosyl-(1->4)-beta-D-glucosyl-(1<->1')-ceramide + GDP + H(+) [RHEA:48792]
  a neolactoside nLc4Cer + GDP-beta-L-fucose = a neolactoside IV(2)-alpha-Fuc-nLc4Cer + GDP + H(+) [RHEA:48800]
Member: type 1 galactoside alpha-(1,2)-fucosyltransferase (EC 2.4.1.69); type 2 galactoside alpha-(1,2)-fucosyltransferase (EC 2.4.1.344). Genes: FUT1 (A0A8C8X6J9)
  a ganglioside GM1 + GDP-beta-L-fucose = a ganglioside Fuc-GM1 + GDP + H(+) [RHEA:48292]
  beta-D-galactosyl-(1->3)-N-acetyl-D-galactosamine + GDP-beta-L-fucose = alpha-L-fucosyl-(1->2)-beta-D-galactosyl-(1->3)-N-acetyl-D-galactosamine + GDP + H(+) [RHEA:62964]
  a beta-D-Gal-(1->3)-beta-D-GlcNAc-(1->3)-beta-D-Gal-(1->4)-beta-D-Glc-(1<->1')-Cer(d18:1(4E)) + GDP-beta-L-fucose = alpha-L-fucosyl-(1->2)- beta-D-galactosyl-(1->3)-N-acetyl-beta-D-glucosaminyl-(1->3)-beta-D-galactosyl-(1->4)-beta-D-glucosyl-(1<->1')-N-acylsphing-4-enine + GDP + H(+) [RHEA:32175]
  a ganglioside GA1 + GDP-beta-L-fucose = a ganglioside Fuc-GA1 + GDP + H(+) [RHEA:48320]
  a neolactoside nLc4Cer(d18:1(4E)) + GDP-beta-L-fucose = a neolactoside IV(2)-alpha-Fuc-nLc4Cer(d18:1(4E)) + GDP + H(+) [RHEA:48304]
  a beta-D-galactosyl-(1->4)-N-acetyl-beta-D-glucosaminyl derivative + GDP-beta-L-fucose = an alpha-L-Fuc-(1->2)-beta-D-Gal-(1->4)-beta-D-GlcNAc derivative + GDP + H(+) [RHEA:50668]
Member: type 1 galactoside alpha-(1,2)-fucosyltransferase (EC 2.4.1.69); type 2 galactoside alpha-(1,2)-fucosyltransferase (EC 2.4.1.344). Genes: ENSPLOG00000009044.1 (A0A8C8X5H8)
  a ganglioside GM1 + GDP-beta-L-fucose = a ganglioside Fuc-GM1 + GDP + H(+) [RHEA:48292]
  beta-D-galactosyl-(1->3)-N-acetyl-D-galactosamine + GDP-beta-L-fucose = alpha-L-fucosyl-(1->2)-beta-D-galactosyl-(1->3)-N-acetyl-D-galactosamine + GDP + H(+) [RHEA:62964]
  a beta-D-Gal-(1->3)-beta-D-GlcNAc-(1->3)-beta-D-Gal-(1->4)-beta-D-Glc-(1<->1')-Cer(d18:1(4E)) + GDP-beta-L-fucose = alpha-L-fucosyl-(1->2)- beta-D-galactosyl-(1->3)-N-acetyl-beta-D-glucosaminyl-(1->3)-beta-D-galactosyl-(1->4)-beta-D-glucosyl-(1<->1')-N-acylsphing-4-enine + GDP + H(+) [RHEA:32175]
  a ganglioside GA1 + GDP-beta-L-fucose = a ganglioside Fuc-GA1 + GDP + H(+) [RHEA:48320]
  a neolactoside nLc4Cer(d18:1(4E)) + GDP-beta-L-fucose = a neolactoside IV(2)-alpha-Fuc-nLc4Cer(d18:1(4E)) + GDP + H(+) [RHEA:48304]
  a beta-D-galactosyl-(1->4)-N-acetyl-beta-D-glucosaminyl derivative + GDP-beta-L-fucose = an alpha-L-Fuc-(1->2)-beta-D-Gal-(1->4)-beta-D-GlcNAc derivative + GDP + H(+) [RHEA:50668]
  a neolactoside nLc4Cer + GDP-beta-L-fucose = a neolactoside IV(2)-alpha-Fuc-nLc4Cer + GDP + H(+) [RHEA:48800]
  a lactoside III(4)-a-Fuc-Lc4Cer + GDP-beta-L-fucose = a lactoside IV(2),III(4)-a-[Fuc]2-Lc4Cer + GDP + H(+) [RHEA:62616]
  a ganglioside GD1b + GDP-beta-L-fucose = a ganglioside Fuc-GD1b + GDP + H(+) [RHEA:48324]
  a beta-D-galactosyl-(1->3)-N-acetyl-beta-D-glucosaminyl derivative + GDP-beta-L-fucose = an alpha-L-Fuc-(1->2)-beta-D-Gal-(1->3)-beta-D-GlcNAc derivative + GDP + H(+) [RHEA:50664]
  Lc4Cer + GDP-beta-L-fucose = alpha-L-fucosyl-(1->2)-beta-D-galactosyl-(1->3)-N-acetyl-beta-D-glucosaminyl-(1->3)-beta-D-galactosyl-(1->4)-beta-D-glucosyl-(1<->1')-ceramide + GDP + H(+) [RHEA:48792]
  a ganglioside GM1 (d18:1(4E)) + GDP-beta-L-fucose = a ganglioside Fuc-GM1 (d18:1(4E)) + GDP + H(+) [RHEA:42040]
  a globoside GalGb4Cer (d18:1(4E)) + GDP-beta-L-fucose = a globoside Globo-H (d18:1(4E)) + GDP + H(+) [RHEA:42044]
Member: polypeptide N-acetylgalactosaminyltransferase (EC 2.4.1.41). Genes: GALNT10 (A0A8C8WBM7), GALNTL6 (A0A8C8WCQ5), GALNT11 (A0A8C8WID8), GALNT3 (A0A8C8X4U3), ENSPLOG00000009476.1 (A0A8C8X6B1), ENSPLOG00000015780.1 (A0A8C8XM90), ENSPLOG00000017045.1 (A0A8C8XQZ2), GALNT2 (A0A8C8Y0E7), GALNT7 (A0A8C9CWM4), GALNT6 (A0A8C9CX88), ENSPLOG00000008592.1 (A0A8C9D3M5), ENSPLOG00000010898.1 (A0A8C9D514)
  L-threonyl-[protein] + UDP-N-acetyl-alpha-D-galactosamine = a 3-O-[N-acetyl-alpha-D-galactosaminyl]-L-threonyl-[protein] + UDP + H(+) [RHEA:52424]
  L-seryl-[protein] + UDP-N-acetyl-alpha-D-galactosamine = a 3-O-[N-acetyl-alpha-D-galactosaminyl]-L-seryl-[protein] + UDP + H(+) [RHEA:23956]
Member: ditrans,polycis-polyprenyl diphosphate synthase [(2E,6E)-farnesyl diphosphate specific] (EC 2.5.1.87). Genes: ENSPLOG00000011433.1 (A0A8C8XDI1)
  n isopentenyl diphosphate + (2E,6E)-farnesyl diphosphate = a di-trans,poly-cis-polyprenyl diphosphate + n diphosphate [RHEA:53008]
Member: dolichyl-phosphate-mannose--protein mannosyltransferase (EC 2.4.1.109). Genes: ENSPLOG00000002785.1 (A0A8C9CZA0)
  a di-trans,poly-cis-dolichyl beta-D-mannosyl phosphate + L-threonyl-[protein] = 3-O-(alpha-D-mannosyl)-L-threonyl-[protein] + a di-trans,poly-cis-dolichyl phosphate + H(+) [RHEA:53396]
  a di-trans,poly-cis-dolichyl beta-D-mannosyl phosphate + L-seryl-[protein] = 3-O-(alpha-D-mannosyl)-L-seryl-[protein] + a di-trans,poly-cis-dolichyl phosphate + H(+) [RHEA:17377]
Member: D-ribitol-5-phosphate cytidylyltransferase (EC 2.7.7.40). Genes: ENSPLOG00000021148.1 (A0A8C8Y8C9)
  D-ribulose 5-phosphate + CTP + H(+) = CDP-D-ribulose + diphosphate [RHEA:53612]
  D-ribitol 5-phosphate + CTP + H(+) = CDP-L-ribitol + diphosphate [RHEA:12456]
  D-ribose 5-phosphate + CTP + H(+) = CDP-D-ribose + diphosphate [RHEA:53872]
Member. Genes: POMGNT1 (A0A8C8X0Z4)
  3-O-(alpha-D-mannosyl)-L-threonyl-[protein] + UDP-N-acetyl-alpha-D-glucosamine = 3-O-(N-acetyl-beta-D-glucosaminyl-(1->2)-alpha-D-mannosyl)-L-threonyl-[protein] + UDP + H(+) [RHEA:54128]
Member. Genes: ENSPLOG00000018564.1 (A0A8C8XYE6)
  an N-acetyl-alpha-neuraminyl-(2->3)-beta-D-galactosyl-(1->4)-N-acetyl-beta-D-glucosaminyl derivative + GDP-beta-L-fucose = an alpha-Neu5Ac-(2->3)-beta-D-Gal-(1->4)-[alpha-L-Fuc-(1->3)]-beta-D-GlcNAc derivative + GDP + H(+) [RHEA:56076]
Member: 4-galactosyl-N-acetylglucosaminide 3-alpha-L-fucosyltransferase (EC 2.4.1.152). Genes: FUT9 (A0A8C8XWZ3)
  an N-acetyl-alpha-neuraminyl-(2->3)-beta-D-galactosyl-(1->4)-N-acetyl-beta-D-glucosaminyl derivative + GDP-beta-L-fucose = an alpha-Neu5Ac-(2->3)-beta-D-Gal-(1->4)-[alpha-L-Fuc-(1->3)]-beta-D-GlcNAc derivative + GDP + H(+) [RHEA:56076]
  a beta-D-galactosyl-(1->4)-N-acetyl-beta-D-glucosaminyl derivative + GDP-beta-L-fucose = a beta-D-galactosyl-(1->4)-[alpha-L-fucosyl-(1->3)]-N-acetyl-beta-D-glucosaminyl derivative + GDP + H(+) [RHEA:14257]
  an alpha-Neu5Ac-(2->3)-beta-D-Gal-(1->4)-beta-D-GlcNAc-(1->3)-beta-D-Gal-(1->4)-beta-D-GlcNAc derivative + GDP-beta-L-fucose = an alpha-Neu5Ac-(2->3)-beta-D-Gal-(1->4)-beta-D-GlcNAc-(1->3)-beta-D-Gal-(1->4)-[alpha-L-Fuc-(1->3)]-beta-D-GlcNAc derivative + GDP + H(+) [RHEA:68044]
  a neolactoside nLc4Cer + GDP-beta-L-fucose = a neolactoside III(3)-alpha-Fuc-nLc4Cer + GDP + H(+) [RHEA:48376]
  beta-D-Gal-(1->4)-beta-D-GlcNAc-(1->3)-beta-D-Gal-(1->4)-D-Glc + GDP-beta-L-fucose = beta-D-Gal-(1->4)-[alpha-L-Fuc-(1->3)]-beta-D-GlcNAc-(1->3)-beta-D-Gal-(1->4)-D-Glc + GDP + H(+) [RHEA:77187]
  alpha-N-glycoloylneuraminosyl-(2->3)-beta-D-galactosyl-(1->4)-N-acetyl-beta-D-glucosaminyl-(1->3)-beta-D-galactosyl-(1->4)-N-acetyl-beta-D-glucosaminyl-(1->3)-beta-D-galactosyl-(1->4)-beta-D-glucosyl-(1<->1')-ceramide + GDP-beta-L-fucose = alpha-N-glycoloylneuraminosyl-(2->3)-beta-D-galactosyl-(1->4)-N-acetyl-beta-D-glucosaminyl-(1->3)-beta-D-galactosyl-(1->4)-[alpha-L-fucosyl-(1->3)]-N-acetyl-beta-D-glucosaminyl-(1->3)-beta-D-galactosyl-(1->4)-beta-D-glucosyl-(1<->1')-ceramide + GDP + H(+) [RHEA:48388]
  alpha-D-galactosyl-(1->3)-beta-D-galactosyl-(1->4)-N-acetyl-beta-D-glucosaminyl-(1->3)-beta-D-galactosyl-(1->4)-beta-D-glucosyl-(1<->1')-ceramide + GDP-beta-L-fucose = a neolactoside IV(3)-alpha-Gal,III(3)-alpha-Fuc-nLc4Cer + GDP + H(+) [RHEA:48380]
  an alpha-L-Fuc-(1->2)-beta-D-Gal-(1->4)-beta-D-GlcNAc derivative + GDP-beta-L-fucose = an alpha-L-Fuc-(1->2)-beta-D-Gal-(1->4)-[alpha-L-Fuc-(1->3)]-beta-D-GlcNAc derivative + GDP + H(+) [RHEA:77191]
Member: 4-galactosyl-N-acetylglucosaminide 3-alpha-L-fucosyltransferase (EC 2.4.1.152). Genes: ENSPLOG00000010997.1 (A0A8C8XC29)
  an N-acetyl-alpha-neuraminyl-(2->3)-beta-D-galactosyl-(1->4)-N-acetyl-beta-D-glucosaminyl derivative + GDP-beta-L-fucose = an alpha-Neu5Ac-(2->3)-beta-D-Gal-(1->4)-[alpha-L-Fuc-(1->3)]-beta-D-GlcNAc derivative + GDP + H(+) [RHEA:56076]
  a beta-D-galactosyl-(1->4)-N-acetyl-beta-D-glucosaminyl derivative + GDP-beta-L-fucose = a beta-D-galactosyl-(1->4)-[alpha-L-fucosyl-(1->3)]-N-acetyl-beta-D-glucosaminyl derivative + GDP + H(+) [RHEA:14257]
  an alpha-Neu5Ac-(2->3)-beta-D-Gal-(1->4)-beta-D-GlcNAc-(1->3)-beta-D-Gal-(1->4)-beta-D-GlcNAc derivative + GDP-beta-L-fucose = an alpha-Neu5Ac-(2->3)-beta-D-Gal-(1->4)-beta-D-GlcNAc-(1->3)-beta-D-Gal-(1->4)-[alpha-L-Fuc-(1->3)]-beta-D-GlcNAc derivative + GDP + H(+) [RHEA:68044]
  an alpha-Neu5Ac-(2->3)-beta-D-Gal-(1->4)-beta-D-GlcNAc6S derivative + GDP-beta-L-fucose = an alpha-Neu5Ac-(2->3)-beta-D-Gal-(1->4)-[alpha-L-Fuc-(1->3)]-beta-D-GlcNAc6S derivative + GDP + H(+) [RHEA:62004]
Member. Genes: UGGT2 (A0A8C8WD75), UGGT1 (A0A8C8XDL4)
  N(4)-(alpha-D-Man-(1->2)-alpha-D-Man-(1->2)-alpha-D-Man-(1->3)-[alpha-D-Man-(1->2)-alpha-D-Man-(1->3)-[alpha-D-Man-(1->2)-alpha-D-Man-(1->6)]-alpha-D-Man-(1->6)]-beta-D-Man-(1->4)-beta-D-GlcNAc-(1->4)-beta-D-GlcNAc)-L-asparaginyl-[protein] (N-glucan mannose isomer 9A1,2,3B1,2,3) + UDP-alpha-D-glucose = N(4)-(alpha-D-Glc-(1->3)-alpha-D-Man-(1->2)-alpha-D-Man-(1->2)-alpha-D-Man-(1->3)-[alpha-D-Man-(1->2)-alpha-D-Man-(1->3)-[alpha-D-Man-(1->2)-alpha-D-Man-(1->6)]-alpha-D-Man-(1->6)]-beta-D-Man-(1->4)-beta-D-GlcNAc-(1->4)-beta-D-GlcNAc)-L-asparaginyl-[protein] + UDP + H(+) [RHEA:61304]
Member: EGF-domain serine xylosyltransferase (EC 2.4.2.63); EGF-domain serine glucosyltransferase (EC 2.4.1.376). Genes: POGLUT2 (A0A8C8WP92), POGLUT3 (A0A8C8YF43)
  L-seryl-[EGF-like domain protein] + UDP-alpha-D-xylose = 3-O-(beta-D-xylosyl)-L-seryl-[EGF-like domain protein] + UDP + H(+) [RHEA:62016]
  L-seryl-[EGF-like domain protein] + UDP-alpha-D-glucose = 3-O-(beta-D-glucosyl)-L-seryl-[EGF-like domain protein] + UDP + H(+) [RHEA:58116]
Member: peptide-O-fucosyltransferase (EC 2.4.1.221). Genes: FUT10 (A0A8C8WHM4), POFUT1 (A0A8C8XF67), FUT11 (A0A8C8XUA0)
  L-seryl-[protein] + GDP-beta-L-fucose = 3-O-(alpha-L-fucosyl)-L-seryl-[protein] + GDP + H(+) [RHEA:63644]
  L-threonyl-[protein] + GDP-beta-L-fucose = 3-O-(alpha-L-fucosyl)-L-threonyl-[protein] + GDP + H(+) [RHEA:70491]
Member: peptide-O-fucosyltransferase (EC 2.4.1.221). Genes: POFUT1 (A0A8C8XJ81), FUT11 (A0A8C8XSU4)
  L-threonyl-[protein] + GDP-beta-L-fucose = 3-O-(alpha-L-fucosyl)-L-threonyl-[protein] + GDP + H(+) [RHEA:70491]
  L-seryl-[protein] + GDP-beta-L-fucose = 3-O-(alpha-L-fucosyl)-L-seryl-[protein] + GDP + H(+) [RHEA:63644]
Member: polyprenal reductase (EC 1.3.1.94); 3-oxo-5alpha-steroid 4-dehydrogenase (NADP(+)) (EC 1.3.1.22). Genes: SRD5A3 (A0A8C8WM42)
  a di-trans,poly-cis-dolichal + NADP(+) = a di-trans,poly-cis-polyprenal + NADPH + H(+) [RHEA:80727]
  androst-4-ene-3,17-dione + NADPH + H(+) = 5alpha-androstan-3,17-dione + NADP(+) [RHEA:50816]
  a 3-oxo-5alpha-steroid + NADP(+) = a 3-oxo-Delta(4)-steroid + NADPH + H(+) [RHEA:54384]
  17beta-hydroxy-5alpha-androstan-3-one + NADP(+) = testosterone + NADPH + H(+) [RHEA:50820]
Member: polyprenal reductase (EC 1.3.1.94); 3-oxo-5alpha-steroid 4-dehydrogenase (NADP(+)) (EC 1.3.1.22). Genes: SRD5A3 (A0A8C8WK80)
  a di-trans,poly-cis-dolichal + NADP(+) = a di-trans,poly-cis-polyprenal + NADPH + H(+) [RHEA:80727]
  a 3-oxo-5alpha-steroid + NADP(+) = a 3-oxo-Delta(4)-steroid + NADPH + H(+) [RHEA:54384]
  17beta-hydroxy-5alpha-androstan-3-one + NADP(+) = testosterone + NADPH + H(+) [RHEA:50820]
  androst-4-ene-3,17-dione + NADPH + H(+) = 5alpha-androstan-3,17-dione + NADP(+) [RHEA:50816]
Other members. Genes: ENSPLOG00000000189.1 (A0A8C8W907), ENSPLOG00000000316.1 (A0A8C8W9S9), RPN2 (A0A8C8WEM8), RPN1 (A0A8C8WM51), TMTC2 (A0A8C8WN72), ENSPLOG00000004704.1 (A0A8C8WP62), GALNT1 (A0A8C8WUD7), ENSPLOG00000007788.1 (A0A8C8WX97), OSTC (A0A8C8X0Z5), DAD1 (A0A8C8X2C8), ENSPLOG00000011914.1 (A0A8C8XB68), ENSPLOG00000012556.1 (A0A8C8XET5), ENSPLOG00000015868.1 (A0A8C8XNE7), TMTC1 (A0A8C8XSD7), ENSPLOG00000016070.1 (A0A8C8XT67), DPM2 (A0A8C8XZ53), ENSPLOG00000020263.1 (A0A8C8Y315), GALNT13 (A0A8C8Y4X7), ENSPLOG00000021615.1 (A0A8C8Y7Q9), ENSPLOG00000021585.1 (A0A8C8Y846), ALG8 (A0A8C8YAV5), DPM3 (A0A8C9D4N9)
